EMBL GEMs Tessaracoccus bendigoensis DSM 12906: Lipids
Organism: Tessaracoccus bendigoensis DSM 12906
5 reactions and 2 genes.
The model file names no subsystems; reactions are grouped by the subsystem or pathway that their identifiers have in BiGG, VMH, KEGG or MetaCyc, so a group may be only a fragment of its pathway.

1. Acetyl CoA C acyltransferase  decanoyl CoA (ACACT5r_1), EC 2.3.1.16
   Acetyl-CoA + Decanoyl CoA <-> 3-Oxododecanoyl-CoA + Coenzyme A  (cytosol)

2. Acetyl CoA C acyltransferase  dodecanoyl CoA (ACACT6r_1)
   Acetyl-CoA + Dodecanoyl CoA n C120CoA <-> 3-Oxotetradecanoyl-CoA + Coenzyme A  (cytosol)

3. Acyl CoA dehydrogenase  2 methylbutnoyl CoA (ACOAD20), EC 1.3.99.2
   O2 + 2 2-Methylbutanoyl-CoA -> 2 H2O + 2 Trans-2-Methylbut-2-enoyl-CoA  (cytosol)
   Genes: WP_073187504.1

4. Acyl CoA dehydrogenase  decanoyl CoA (ACOAD4_1), EC 1.1.1, 1.3.99.3
   Nicotinamide adenine dinucleotide + Decanoyl CoA <-> Trans-Dec-2-enoyl-CoA + H+ + Nicotinamide adenine dinucleotide - reduced  (cytosol)
   Genes: WP_073187504.1 or WP_073188098.1

5. Acyl CoA dehydrogenase  dodecanoyl CoA (ACOAD5_1)
   Nicotinamide adenine dinucleotide + Dodecanoyl CoA n C120CoA <-> H+ + Nicotinamide adenine dinucleotide - reduced + Trans Dodec 2 enoyl CoA  (cytosol)
   Genes: WP_073187504.1 or WP_073188098.1

Genes: WP_073187504.1, WP_073188098.1